Pflavigenum (Penicillium-GEMs): Reactions with no subsystem (part 4 of 12)
Organism: Penicillium flavigenum
2321 reactions and 1593 genes.

578. no name GLUTATHIONE-REDUCT-NADPH-ENZRXN (GLUTATHIONE__REDUCT__NADPH__RXN)
   NADPH + glutathione disulfide + H+ => 2 glutathione + NADP+  (CCO-CYTOSOL)
   Genes: PENSP12T00000005034

579. no name ENZRXN-14295 (GSHTRAN__RXN)
   glutathione + RX => HX + a glutathione-toxin conjugate  (CCO-CYTOSOL)
   Genes: PENSP12T00000002988 or PENSP12T00000005436 or PENSP12T00000007004 or PENSP12T00000007314 or PENSP12T00000010579

580. no name ENZRXN-23137 (RXN__15856)
   glutathione + H2O => L-cysteinyl-glycine + L-glutamate  (CCO-CYTOSOL)
   Genes: PENSP12T00000005104 and PENSP12T00000007970

581. no name ENZRXN0-7631 (RXN__6622)
   L-cysteinyl-glycine + H2O => L-cysteine + glycine  (CCO-CYTOSOL)
   Genes: PENSP12T00000002018

582. no name ENZRXN66-1041 (CYSTEINE__DIOXYGENASE__RXN)
   L-cysteine + oxygen => 3-sulfinoalanine + H+  (CCO-CYTOSOL)
   Genes: PENSP12T00000000853

583. no name ENZRXN-13116 (CYSTEINE__AMINOTRANSFERASE__RXN)
   2-oxoglutarate + L-cysteine => 3-mercaptopyruvate + L-glutamate  (CCO-CYTOSOL)
   Genes: PENSP12T00000003387

584. no name GLURS-ENZRXN (GLURS__RXN)
   ATP + L-glutamate + a tRNAglu => AMP + an L-glutamyl-[tRNAGlu] + diphosphate  (CCO-CYTOSOL)
   Genes: PENSP12T00000001113

585. no name ENZRXN66-19782 (4__HYDROXYGLUTAMATE__AMINOTRANSFERASE__RXN)
   2-oxoglutarate + erythro-4-hydroxy-L-glutamate <=> 4-hydroxy-2-oxoglutarate + L-glutamate  (CCO-CYTOSOL)
   Genes: PENSP12T00000004565

586. no name ENZRXN-19513 (4OH2OXOGLUTARALDOL__RXN)
   4-hydroxy-2-oxoglutarate <=> glyoxylate + pyruvate  (CCO-CYTOSOL)
   Genes: PENSP12T00000002528

587. no name MALATESYN-ENZRXN (MALSYN__RXN)
   acetyl-CoA + glyoxylate + H2O => CoA + (S)-malate + H+  (CCO-CYTOSOL)
   Genes: PENSP12T00000008260

588. no name ENZRXN-8041 (2.3.1.92__RXN)
   1-O-sinapoyl-beta-D-glucose + (S)-malate => D-glucopyranose + sinapoyl-(S)-malate  (CCO-CYTOSOL)
   Genes: PENSP12T00000003033

589. no name GLUCOSE-1-DEHYDROGENASE-NAD+-RXN (GLUCOSE__1__DEHYDROGENASE__NAD+__RXN)
   D-glucopyranose + NAD+ <=> D-glucono-1,5-lactone + NADH + H+  (CCO-CYTOSOL)
   Genes: PENSP12T00000002329

590. no name GLUCONOLACT-ENZRXN (GLUCONOLACT__RXN)
   D-glucono-1,5-lactone + H2O => D-gluconate + H+  (CCO-CYTOSOL)
   Genes: PENSP12T00000002008 or PENSP12T00000010448

591. no name GLUCONOKINII-ENZRXN (GLUCONOKIN__RXN)
   ATP + D-gluconate => ADP + D-gluconate 6-phosphate + H+  (CCO-CYTOSOL)
   Genes: PENSP12T00000000521

592. phosphogluconate dehydrogenase [NAD(P)+-dependent, decarboxylating] (6PGLUCONDEHYDROG__RXN)
   D-gluconate 6-phosphate + NAD(P)+ => CO2 + NAD(P)H + D-ribulose 5-phosphate  (CCO-CYTOSOL)
   Genes: PENSP12T00000010900

593. 4-methylsterol monooxygenase (RXN__13709)
   4alpha-methyl-zymosterol + 3 NAD(P)H + 3 oxygen + 2 H+ => 4alpha-carboxy-5alpha-cholesta-8,24-dien-3beta-ol + 3 NAD(P)+ + 4 H2O  (CCO-CYTOSOL)
   Genes: PENSP12T00000010554 or PENSP12T00000011002

594. no name ENZRXN-21880 (1.1.1.265__RXN)
   3-methylbutanol + NAD(P)+ <=> 3-methylbutanal + NAD(P)H + H+  (CCO-CYTOSOL)
   Genes: PENSP12T00000001071 or PENSP12T00000001304 or PENSP12T00000004338

595. no name ENZRXN-22680 (RXN__13162)
   2 (2E,6E)-farnesyl diphosphate + NAD(P)H + H+ => NAD(P)+ + 2 diphosphate + squalene  (CCO-CYTOSOL)
   Genes: PENSP12T00000010490

596. no name ENZRXN-4202 (RXN__2962)
   NAD(P)+ + S-(hydroxymethyl)glutathione => S-formylglutathione + NAD(P)H + H+  (CCO-CYTOSOL)
   Genes: PENSP12T00000001145

597. no name RXN0-276 (RXN0__276)
   NAD+ + S-(hydroxymethyl)glutathione <=> S-formylglutathione + NADH + H+  (CCO-CYTOSOL)
   Genes: PENSP12T00000001145

598. maackiain monooxygenase (RXN__16215)
   (-)-maackiain + NAD(P)H + oxygen + H+ => 1alpha-hydroxy-maackiain + NAD(P)+ + H2O  (CCO-CYTOSOL)
   Genes: PENSP12T00000003708

599. no name ENZRXN-14402 (R165__RXN)
   S-ureidoglycolate + NAD(P)+ => oxalurate + NAD(P)H + H+  (CCO-CYTOSOL)
   Genes: PENSP12T00000010276

600. no name ENZRXN-14403 (OXAMATE__CARBAMOYLTRANSFERASE__RXN)
   oxalurate + phosphate => carbamoyl phosphate + oxamate  (CCO-CYTOSOL)
   Genes: PENSP12T00000002532

601. no name ENZRXN66-580 (ASPCARBTRANS__RXN)
   carbamoyl phosphate + L-aspartate => N-carbamoyl-L-aspartate + H+ + phosphate  (CCO-CYTOSOL)
   Genes: PENSP12T00000007655

602. no name ENZRXN66-204 (DIHYDROOROT__RXN)
   N-carbamoyl-L-aspartate + H+ => (S)-dihydroorotate + H2O  (CCO-CYTOSOL)
   Genes: PENSP12T00000007655

603. no name ENZRXN8J2-1849 (OROTATE__REDUCTASE__NADH__RXN)
   (S)-dihydroorotate + NAD+ => NADH + orotate + H+  (CCO-CYTOSOL)
   Genes: PENSP12T00000008775

604. no name ENZRXN3O-1475 (OROPRIBTRANS__RXN)
   orotate + 5-phospho-alpha-D-ribose 1-diphosphate => orotidine 5'-phosphate + diphosphate  (CCO-CYTOSOL)
   Genes: PENSP12T00000003302

605. no name ENZRXN3O-1101 (OROTPDECARB__RXN)
   orotidine 5'-phosphate + H+ => CO2 + UMP  (CCO-CYTOSOL)
   Genes: PENSP12T00000003595

606. no name ENZRXN-841 (ORNCARBAMTRANSFER__RXN_1)
   carbamoyl phosphate + L-ornithine <=> L-citrulline + H+ + phosphate  (CCO-CYTOSOL)
   Genes: PENSP12T00000003468

607. no name ENZRXN3O-1591 (ARGSUCCINSYN__RXN)
   ATP + L-aspartate + L-citrulline => AMP + L-arginino-succinate + diphosphate + H+  (CCO-CYTOSOL)
   Genes: PENSP12T00000008408

608. no name ARGSUCCINLYA-ENZRXN (ARGSUCCINLYA__RXN)
   L-arginino-succinate => L-arginine + fumarate  (CCO-CYTOSOL)
   Genes: PENSP12T00000003789

609. no name ENZRXN-16766 (ARGINASE__RXN)
   L-arginine + H2O => L-ornithine + urea  (CCO-CYTOSOL)
   Genes: PENSP12T00000001053

610. no name ENZRXN-15287 (RXN__9677)
   4 ATP + D-phenylalanyl-[gramicidin-S synthetase] + L-leucine + L-ornithine + L-proline + L-valine => 4 AMP + D-phenylalanyl-L-prolyl-L-valyl-L-ornithyl-L-leucyl-[NRPS-pcp] + 4 diphosphate + 4 H+  (CCO-CYTOSOL)
   Genes: PENSP12T00000003011 or PENSP12T00000007674

611. no name ENZRXN-15288 (RXN__9678)
   2 D-phenylalanyl-L-prolyl-L-valyl-L-ornithyl-L-leucyl-[NRPS-pcp] => gramicidin S + 2 a gramicidin-S synthetase + 2 H+  (CCO-CYTOSOL)
   Genes: PENSP12T00000003011 or PENSP12T00000007674

612. no name ENZRXN-1381 (ORNITHINE____OXO__ACID__AMINOTRANSFERASE__RXN)
   a 2-oxo carboxylate + L-ornithine <=> a standard alpha amino acid + L-glutamate-5-semialdehyde  (CCO-CYTOSOL)
   Genes: PENSP12T00000010501

613. no name L-AMINO-ACID-OXIDASE-RXN (L__AMINO__ACID__OXIDASE__RXN)
   a standard alpha amino acid + oxygen + H2O => a 2-oxo carboxylate + ammonium + hydrogen peroxide  (CCO-CYTOSOL)
   Genes: PENSP12T00000004618

614. no name ENZRXN-20912 (1.1.1.272__RXN)
   an (R)-2-hydroxycarboxylate + NADP+ <=> a 2-oxo carboxylate + NADPH + H+  (CCO-CYTOSOL)
   Genes: PENSP12T00000010276

615. no name ENZRXN-19500 (PYRUVATE__DECARBOXYLASE__RXN)
   a 2-oxo carboxylate + H+ <=> an aldehyde + CO2  (CCO-CYTOSOL)
   Genes: PENSP12T00000003759

616. no name ENZRXN66-2201 (ALDHDEHYDROG__RXN)
   an aldehyde + NAD+ + H2O => a carboxylate + NADH + 2 H+  (CCO-CYTOSOL)
   Genes: PENSP12T00000000954 or PENSP12T00000001817 or PENSP12T00000001966 or PENSP12T00000003917 or PENSP12T00000006672 or PENSP12T00000008036

617. no name PYRROLINECARBDEHYDROG-ENZRXN (RXN__14116)
   L-glutamate-5-semialdehyde + NAD+ + H2O => L-glutamate + NADH + 2 H+  (CCO-CYTOSOL)
   Genes: PENSP12T00000009071

618. no name GLUTAMATE-1-KINASE-RXN (GLUTAMATE__1__KINASE__RXN)
   ATP + L-glutamate <=> ADP + alpha-L-glutamyl phosphate  (CCO-CYTOSOL)
   Genes: PENSP12T00000006410

619. gamma-glutamyl phosphate reductase (r0574)
   alpha-L-glutamyl phosphate + NADPH => L-glutamate-5-semialdehyde + NADP+ + phosphate  (CCO-CYTOSOL)
   Genes: PENSP12T00000004347

620. no name SPONTPRO-RXN (SPONTPRO__RXN)
   (S)-1-pyrroline-5-carboxylate + H+ + H2O <=> L-glutamate-5-semialdehyde  (CCO-CYTOSOL)
   Genes: unknown gene

621. no name ENZRXN-20870 (RXN__13697)
   2-oxoglutarate + L-aspartate <=> L-glutamate + oxaloacetate  (CCO-CYTOSOL)
   Genes: PENSP12T00000004565

622. no name ENZRXN3O-368 (RXN3O__127)
   (S)-2-amino-6-oxohexanoate + L-glutamate + NADPH + H+ => NADP+ + L-saccharopine + H2O  (CCO-CYTOSOL)
   Genes: PENSP12T00000003653

623. no name ENZRXN-18494 (RXN__10744)
   oxygen + L-saccharopine + H2O => (S)-2-amino-6-oxohexanoate + L-glutamate + hydrogen peroxide  (CCO-CYTOSOL)
   Genes: PENSP12T00000001611 or PENSP12T00000005769 or PENSP12T00000006671 or PENSP12T00000006689 or PENSP12T00000008356

624. L-2-aminoadipate-6-semialdehyde:NADP+ 6-oxidoreductase (r0692)
   (S)-2-amino-6-oxohexanoate + NADP+ + H2O => L-2-aminoadipate + NADPH  (CCO-CYTOSOL)
   Genes: PENSP12T00000000298

625. no name ENZRXN3O-943 (RXN__16756)
   ATP + L-2-aminoadipate + NADPH + H+ => (S)-2-amino-6-oxohexanoate + AMP + NADP+ + diphosphate  (CCO-CYTOSOL)

626. no name ENZRXN66-6201 (1.2.1.31__RXN)
   (S)-2-amino-6-oxohexanoate + NAD(P)+ + H2O => L-2-aminoadipate + NAD(P)H + 2 H+  (CCO-CYTOSOL)
   Genes: PENSP12T00000000298

627. no name ENZRXN-14188 (6.3.2.26__RXN)
   3 ATP + L-2-aminoadipate + L-cysteine + L-valine + H2O => 3 AMP + N-[(5S)-5-amino-5-carboxypentanoyl]-L-cysteinyl-D-valine + 3 diphosphate + 3 H+  (CCO-CYTOSOL)
   Genes: PENSP12T00000000325 or PENSP12T00000000417 or PENSP12T00000002020 or PENSP12T00000003011 or PENSP12T00000004040 or PENSP12T00000004071 or PENSP12T00000004421 or PENSP12T00000005066 or PENSP12T00000009155 or PENSP12T00000009749 or PENSP12T00000009785

628. no name ALLYSINE-DEHYDROG-RXN (ALLYSINE__DEHYDROG__RXN)
   (S)-2-amino-6-oxohexanoate + NAD+ + H2O <=> L-2-aminoadipate + NADH + 2 H+  (CCO-CYTOSOL)

629. no name ENZRXN-12878 (2__AMINOADIPATE__AMINOTRANSFERASE__RXN)
   2-oxoglutarate + L-2-aminoadipate <=> 2-oxoadipate + L-glutamate  (CCO-CYTOSOL)
   Genes: PENSP12T00000007612

630. no name ENZRXN-19875 (RXN__12905)
   ATP + ethylamine + L-glutamate => ADP + gamma-glutamyl-ethylamide + H+ + phosphate  (CCO-CYTOSOL)
   Genes: PENSP12T00000004420

631. no name ENZRXN-20453 (2.6.1.57__RXN)
   2-oxoglutarate + an aromatic amino acid <=> an aromatic oxo-acid + L-glutamate  (CCO-CYTOSOL)
   Genes: PENSP12T00000003407

632. no name ENZRXN66-1443 (PSERTRANSAM__RXN)
   3-phospho-hydroxypyruvate + L-glutamate => 2-oxoglutarate + 3-phospho-L-serine  (CCO-CYTOSOL)

633. no name ENZRXN-22891 (RXN__15600)
   2-oxoglutarate + fusicocca-2,10(14)-diene-8beta,16-diol + oxygen => CO2 + 8beta-hydroxyfusicocca-1,10(14)-diene-16-al + succinate + H2O  (CCO-CYTOSOL)
   Genes: PENSP12T00000008015

634. 8beta-hydroxyfusicocca-1,10(14)-dien-16-al reductase (RXN__15601)
   8beta-hydroxyfusicocca-1,10(14)-diene-16-al + NAD(P)H + H+ => fusicocca-1,10(14)-diene-8beta,16-diol + NAD(P)+  (CCO-CYTOSOL)
   Genes: PENSP12T00000000428 or PENSP12T00000002704 or PENSP12T00000005168

635. no name ENZRXN-24095 (RXN__16926)
   dimeric 9-hydroxyrubrofusarin + 2 NAD(P)+ => aurofusarin + 2 NAD(P)H + 2 H+  (CCO-CYTOSOL)
   Genes: PENSP12T00000009727

636. medicarpin monooxygenase (RXN__16216)
   (-)-medicarpin + NAD(P)H + oxygen + H+ => 1alpha-hydroxy-medicarpin + NAD(P)+ + H2O  (CCO-CYTOSOL)
   Genes: PENSP12T00000003708

637. no name ENZRXN-19304 (RXN__12456)
   a 5,6-dihydrouracil20 in tRNA + NAD(P)+ <=> NAD(P)H + H+ + a uracil20 in tRNA  (CCO-CYTOSOL)
   Genes: PENSP12T00000000424

638. no name ENZRXN-23584 (RXN__16217)
   (+)-pisatin + NAD(P)H + oxygen + H+ => (+)-6a-hydroxymaackiain + formaldehyde + NAD(P)+ + H2O  (CCO-CYTOSOL)
   Genes: PENSP12T00000006919

639. no name ENZRXN-17818 (RXN__11453)
   2 formaldehyde + H2O <=> formate + methanol + H+  (CCO-CYTOSOL)
   Genes: PENSP12T00000004052

640. no name ENZRXN-13984 (1.2.1.2__RXN)
   formate + NAD+ => CO2 + NADH  (CCO-CYTOSOL)
   Genes: PENSP12T00000009648

641. no name ENZRXN0-805 (RXN0__745)
   ATP + formate + H+ => CO2 + dATP + H2O  (CCO-CYTOSOL)

642. no name ENZRXN-18663 (OXALATE__DECARBOXYLASE__RXN)
   oxalate + H+ <=> CO2 + formate  (CCO-CYTOSOL)
   Genes: PENSP12T00000005926

643. no name ENZRXN0-784 (RXN0__724)
   formate + H+ + UTP => CO2 + dUTP + H2O  (CCO-CYTOSOL)

644. no name NN-DIMETHYLFORMAMIDASE-RXN (NN__DIMETHYLFORMAMIDASE__RXN)
   N,N-Dimethylformamide + H2O <=> dimethylamine + formate  (CCO-CYTOSOL)
   Genes: PENSP12T00000000737

645. no name ENZRXN-18100 (3.5.1.91__RXN)
   N-benzylformamide + H2O <=> benzylamine + formate  (CCO-CYTOSOL)
   Genes: PENSP12T00000001951

646. formate:NAD+ oxidoreductase (r0157)
   formate + NAD+ => CO2 + NADH  (CCO-CYTOSOL)
   Genes: PENSP12T00000009648

647. no name ENZRXN0-804 (RXN0__746)
   formate + GTP + H+ => CO2 + dGTP + H2O  (CCO-CYTOSOL)

648. no name ENZRXN0-783 (RXN0__723)
   CTP + formate + H+ => CO2 + dCTP + H2O  (CCO-CYTOSOL)

649. no name ENZRXN-23441 (METHANOL__DEHYDROGENASE__RXN)
   methanol + NAD+ => formaldehyde + NADH + H+  (CCO-CYTOSOL)
   Genes: PENSP12T00000003801 or PENSP12T00000004296

650. no name ENZRXN-4223 (FORMALDEHYDE__DEHYDROGENASE__RXN)
   formaldehyde + NAD+ + H2O => formate + NADH + 2 H+  (CCO-CYTOSOL)
   Genes: PENSP12T00000004052

651. no name RXN-14189 (RXN__14189)
   hydrogen peroxide + methanol => formaldehyde + 2 H2O  (CCO-CYTOSOL)
   Genes: PENSP12T00000000190 or PENSP12T00000002294 or PENSP12T00000008179

652. no name ENZRXN-20433 (RXN__13425)
   cocaine + ethanol <=> cocaethylene + methanol  (CCO-CYTOSOL)
   Genes: PENSP12T00000004002 or PENSP12T00000004308 or PENSP12T00000005156 or PENSP12T00000005928 or PENSP12T00000008672 or PENSP12T00000008787

653. no name ENZRXN-19305 (RXN__12457)
   a 5,6-dihydrouracil47 in tRNA + NAD(P)+ <=> NAD(P)H + H+ + a uracil47 in tRNA  (CCO-CYTOSOL)
   Genes: PENSP12T00000008627

654. no name ENZRXN-23994 (RXN__16826)
   3-methylorcinaldehyde + NAD(P)H + oxygen + H+ => (2R,6Z)-2-hydroxy-6-(hydroxymethylidene)-2,5-dimethylcyclohex-4-ene-1,3-dione + NAD(P)+ + H2O  (CCO-CYTOSOL)
   Genes: PENSP12T00000005477 or PENSP12T00000008476

655. no name RXN-13926 (RXN__13926)
   a 3beta-hydroxy-4alpha-carboxysteroid + NAD(P)+ <=> a 3-oxosteroid + CO2 + NAD(P)H  (CCO-CYTOSOL)
   Genes: PENSP12T00000006054

656. no name RXN-13686 (RXN__13686)
   a 3beta-hydroxysteroid + NADP+ <=> a 3-oxosteroid + NADPH + H+  (CCO-CYTOSOL)
   Genes: PENSP12T00000002343

657. no name RXN-13188 (RXN__13188)
   4,4-dimethyl-5alpha-cholest-7-en-3beta-ol + 3 NAD(P)H + 3 oxygen + 2 H+ => 3beta-hydroxy-4beta-methyl-5alpha-cholest-7-ene-4alpha-carboxylate + 3 NAD(P)+ + 4 H2O  (CCO-CYTOSOL)
   Genes: PENSP12T00000010554 or PENSP12T00000011002

658. no name ENZRXN-22298 (RXN__17335)
   aurachin C + NAD(P)H + oxygen + H+ <=> 4-hydroxy-2-methyl-3-oxo-4-farnesyl-3,4-dihydroquinoline-1-oxide + NAD(P)+ + H2O  (CCO-CYTOSOL)
   Genes: PENSP12T00000003402 or PENSP12T00000009894

659. no name ENZRXN-24097 (RXN__16931)
   dimeric 9-hydroxyrubrofusarin-fuscofusarin + NAD(P)+ => aurofusarin + NAD(P)H + H+  (CCO-CYTOSOL)
   Genes: PENSP12T00000009727

660. no name ENZRXN-3323 (R201__RXN)
   nitroglycerin + NAD(P)H => 1,3-dinitroglycerol + NAD(P)+ + nitrite  (CCO-CYTOSOL)
   Genes: PENSP12T00000010198

661. no name ENZRXN-19303 (RXN__12454)
   a 5,6-dihydrouracil16 in tRNA + NAD(P)+ <=> NAD(P)H + H+ + a uracil16 in tRNA  (CCO-CYTOSOL)
   Genes: PENSP12T00000009762

662. 4,4-dimethylzymosterol 4-monooxygenase (RXN__13712)
   4,4-dimethylzymosterol + 3 NAD(P)H + 3 oxygen + 2 H+ => 4alpha-carboxy-4beta-methyl-5alpha-cholesta-8,24-dien-3beta-ol + 3 NAD(P)+ + 4 H2O  (CCO-CYTOSOL)
   Genes: PENSP12T00000010554 or PENSP12T00000011002

663. no name ENZRXN-24096 (RXN__16929)
   dimeric rubrofusarin-9-hydroxyrubrofusarin + NAD(P)+ => fuscofusarin + NAD(P)H + H+  (CCO-CYTOSOL)
   Genes: PENSP12T00000009727

664. no name ENZRXN-15579 (ANTHRANILOYL__COA__MONOOXYGENASE__RXN)
   anthraniloyl-CoA + 2 NAD(P)H + oxygen + 2 H+ => 2-amino-5-oxocyclohex-1-enecarboxyl-CoA + 2 NAD(P)+ + H2O  (CCO-CYTOSOL)
   Genes: PENSP12T00000001099 or PENSP12T00000002263 or PENSP12T00000005215 or PENSP12T00000008973 or PENSP12T00000010310

665. no name ENZRXN-17932 (RXN0__5293)
   NAD(P)+ + succinate semialdehyde + H2O => NAD(P)H + 2 H+ + succinate  (CCO-CYTOSOL)
   Genes: PENSP12T00000000483 or PENSP12T00000010434 or PENSP12T00000010439

666. no name ENZRXN-24099 (RXN__16932)
   2,4-dihydroxy 6-(2,4,6-trioxoheptyl)benzoyl-[acp] + NAD(P)H + H+ => a holo-[acyl-carrier protein] + citreoisocoumarin + NAD(P)+  (CCO-CYTOSOL)
   Genes: PENSP12T00000010786

667. no name ALDEHYDE-REDUCTASE-RXN (ALDEHYDE__REDUCTASE__RXN)
   NAD(P)+ + a sugar alcohol <=> an aldose + NAD(P)H + H+  (CCO-CYTOSOL)
   Genes: PENSP12T00000000851 or PENSP12T00000001824 or PENSP12T00000009393

668. no name RXN-16020 (RXN__16020)
   3-oxo-icosatetraenoyl-CoA + NAD(P)H + H+ => (8Z,11Z,14Z,17Z)-3-hydroxy-icosa-8,11,14,17-tetraenoyl-CoA + NAD(P)+  (CCO-CYTOSOL)
   Genes: PENSP12T00000001894

669. no name ENZRXN-22462 (R203__RXN)
   nitroglycerin + NAD(P)H => 1,2-dinitroglycerol + NAD(P)+ + nitrite  (CCO-CYTOSOL)
   Genes: PENSP12T00000010198

670. ammonium-hydroxide:NADP+ oxidoreductase (r1157)
   3 NADPH + nitrite => ammonia + 3 NADP+ + 2 H2O  (CCO-CYTOSOL)
   Genes: PENSP12T00000009145

671. no name ENZRXN-13241 (RXN0__6377)
   3 NAD(P)H + nitrite + 5 H+ => ammonium + 3 NAD(P)+ + 2 H2O  (CCO-CYTOSOL)
   Genes: PENSP12T00000009145

672. no name ENZRXN-802 (R621__RXN)
   NAD(P)H + 2 nitric oxide + 2 oxygen => NAD(P)+ + 2 nitrate + H+  (CCO-CYTOSOL)
   Genes: PENSP12T00000001181

673. no name ENZRXN-1302 (NITRATE__REDUCTASE__NADH__RXN)
   NADH + nitrate + H+ => NAD+ + nitrite + H2O  (CCO-CYTOSOL)
   Genes: PENSP12T00000001280

674. no name ENZRXN-14313 (NITRATE__REDUCTASE__NADPH__RXN)
   NADPH + nitrate + H+ => NADP+ + nitrite + H2O  (CCO-CYTOSOL)
   Genes: PENSP12T00000010777

675. no name ENZRXN-24091 (RXN__16925)
   2 9-hydroxyrubrofusarin + NAD(P)H + oxygen + H+ => dimeric 9-hydroxyrubrofusarin + NAD(P)+ + 2 H2O  (CCO-CYTOSOL)
   Genes: PENSP12T00000004016

676. no name _4-AMINOBENZOATE-1-MONOOXYGENASE-RXN (4__AMINOBENZOATE__1__MONOOXYGENASE__RXN)
   NAD(P)H + oxygen + 2 H+ + 4-aminobenzoate => CO2 + 4-aminophenol + NAD(P)+ + H2O  (CCO-CYTOSOL)
   Genes: PENSP12T00000009894

677. no name ENZRXN-16116 (MALEYLACETATE__REDUCTASE__RXN)
   2-maleylacetate + NAD(P)H + H+ => 3-oxoadipate + NAD(P)+  (CCO-CYTOSOL)
   Genes: PENSP12T00000000557 or PENSP12T00000001452

678. cyclo(L-Phe-L-Ser) monooxygenase (RXN__15679)
   cyclo(L-Phe-L-Ser) + 2 NAD(P)H + 2 oxygen + 2 H+ => 3-benzyl-3,6-dihydroxy-6-(hydroxymethyl)-diketopiperazine + 2 NAD(P)+ + 2 H2O  (CCO-CYTOSOL)
   Genes: PENSP12T00000008698

679. 3-benzyl-3,6-dihydroxy-6-(hydroxymethyl)-diketopiperazine glutathione S-transferase (RXN__15680)
   3-benzyl-3,6-dihydroxy-6-(hydroxymethyl)-diketopiperazine + 2 glutathione => 3-benzyl-3,6 -bis(glutathione)- 6-(hydroxymethyl)-diketopiperazine + 2 H2O  (CCO-CYTOSOL)
   Genes: PENSP12T00000005520

680. 3-benzyl-3,6 -bis(glutathione)- 6-(hydroxymethyl)-diketopiperazine gamma-glutamyltransferase (RXN__15681)
   3-benzyl-3,6 -bis(glutathione)- 6-(hydroxymethyl)-diketopiperazine => 2 5-oxo-L-proline + 3-benzyl-3,6 -bis(cysteinylglycine)- 6-(hydroxymethyl)-diketopiperazine  (CCO-CYTOSOL)
   Genes: PENSP12T00000007766

681. no name ENZRXN-10245 (5__OXOPROLINASE__ATP__HYDROLYSING__RXN)
   5-oxo-L-proline + ATP + 2 H2O => ADP + L-glutamate + H+ + phosphate  (CCO-CYTOSOL)
   Genes: PENSP12T00000000663 or PENSP12T00000005725 or PENSP12T00000007552 or PENSP12T00000009678 or PENSP12T00000010973

682. no name ENZRXN66-3827 (DIHYDROFOLATESYNTH__RXN)
   7,8-dihydropteroate + ATP + L-glutamate => ADP + 7,8-dihydrofolate monoglutamate + H+ + phosphate  (CCO-CYTOSOL)
   Genes: PENSP12T00000000202

683. type I glutamate--ammonia ligase (GLUTAMINESYN__RXN)
   ammonium + ATP + L-glutamate => ADP + L-glutamine + H+ + phosphate  (CCO-CYTOSOL)
   Genes: PENSP12T00000002733

684. no name ENZRXN-13921 (ASNSYNB__RXN)
   ATP + L-glutamine + L-aspartate + H2O => AMP + L-asparagine + L-glutamate + diphosphate + H+  (CCO-CYTOSOL)
   Genes: PENSP12T00000004256 or PENSP12T00000005037

685. no name ASNS-ENZRXN (ASPARAGINE____TRNA__LIGASE__RXN)
   L-asparagine + tRNAasn + ATP => AMP + an L-asparaginyl-[tRNAasn] + diphosphate  (CCO-CYTOSOL)
   Genes: PENSP12T00000000945 or PENSP12T00000002507

686. no name ASPARAGHYDA-ENZRXN (ASPARAGHYD__RXN_2)
   L-asparagine + H2O => ammonium + L-aspartate  (CCO-CYTOSOL)
   Genes: PENSP12T00000007848 or PENSP12T00000009804 or PENSP12T00000000149

687. L-aspartic acid:oxygen oxidoreductase (deaminating) (r0548)
   L-aspartate + oxygen + H2O => ammonia + hydrogen peroxide + oxaloacetate  (CCO-CYTOSOL)
   Genes: PENSP12T00000005246

688. no name ENZRXN-383 (2__METHYLCITRATE__SYNTHASE__RXN)
   oxaloacetate + propanoyl-CoA + H2O => CoA + (2S,3S)-2-methylcitrate + H+  (CCO-CYTOSOL)
   Genes: PENSP12T00000006736 or PENSP12T00000007062

689. no name ENZRXN0-1501 (2__METHYLCITRATE__DEHYDRATASE__RXN)
   (2S,3S)-2-methylcitrate => cis-2-methylaconitate + H2O  (CCO-CYTOSOL)
   Genes: PENSP12T00000001734

690. no name ENZRXN0-1505 (4.2.1.99__RXN)
   cis-2-methylaconitate + H2O => (2R,3S)-2-methylisocitrate  (CCO-CYTOSOL)
   Genes: PENSP12T00000009200

691. no name ENZRXN-14532 (METHYLISOCITRATE__LYASE__RXN)
   (2R,3S)-2-methylisocitrate => pyruvate + succinate  (CCO-CYTOSOL)
   Genes: PENSP12T00000009200

692. L-aspartate-4-semialdehyde hydro-lyase (adding pyruvate and cyclizing) (r0691)
   L-aspartate-semialdehyde + pyruvate => (S)-2,3-dihydrodipicolinate + 2 H2O  (CCO-CYTOSOL)
   Genes: PENSP12T00000002628

693. no name ENZRXN-18752 (RXN0__5433)
   2-dehydro-3-deoxy-L-rhamnonate <=> (S)-lactaldehyde + pyruvate  (CCO-CYTOSOL)
   Genes: PENSP12T00000003555 or PENSP12T00000007013 or PENSP12T00000007954

694. no name ENZRXN-13767 (LACTALDDEHYDROG__RXN)
   (S)-lactaldehyde + NAD+ + H2O => (S)-lactate + NADH + 2 H+  (CCO-CYTOSOL)
   Genes: PENSP12T00000006425

695. no name LACTATE-2-MONOOXYGENASE-RXN (LACTATE__2__MONOOXYGENASE__RXN)
   (S)-lactate + oxygen => acetate + CO2 + H2O  (CCO-CYTOSOL)
   Genes: PENSP12T00000000489

696. no name ENZRXN-13949 (L__LACTATE__DEHYDROGENASE__RXN)
   NADH + H+ + pyruvate => (S)-lactate + NAD+  (CCO-CYTOSOL)
   Genes: PENSP12T00000006489

697. dihydrodipicolinic acid synthase (DIHYDRODIPICSYN__RXN)
   L-aspartate-semialdehyde + pyruvate => (2S,4S)-4-hydroxy-2,3,4,5-tetrahydrodipicolinate + H+ + H2O  (CCO-CYTOSOL)
   Genes: PENSP12T00000008286

698. no name ENZRXN0-6288 (1.1.1.83__RXN)
   (R)-malate + NAD+ <=> CO2 + NADH + pyruvate  (CCO-CYTOSOL)
   Genes: PENSP12T00000004550

699. no name ENZRXN-14527 (PYRUVATE__CARBOXYLASE__RXN)
   ATP + hydrogencarbonate + pyruvate => ADP + oxaloacetate + H+ + phosphate  (CCO-CYTOSOL)
   Genes: PENSP12T00000008451

700. no name ENZRXN-18664 (OXALOACETASE__RXN)
   oxaloacetate + H2O => acetate + oxalate + H+  (CCO-CYTOSOL)
   Genes: PENSP12T00000007321

701. no name OXALATE--COA-LIGASE-RXN (OXALATE____COA__LIGASE__RXN)
   ATP + CoA + oxalate => AMP + oxalyl-CoA + diphosphate  (CCO-CYTOSOL)
   Genes: PENSP12T00000005907

702. no name ENZRXN-18931 (PEPCARBOXYKIN__RXN)
   ATP + oxaloacetate => ADP + CO2 + phosphoenolpyruvate  (CCO-CYTOSOL)
   Genes: PENSP12T00000009929

703. no name ENZRXN3O-5 (2.5.1.19__RXN)
   phosphoenolpyruvate + shikimate 3-phosphate => 5-enolpyruvoyl-shikimate 3-phosphate + phosphate  (CCO-CYTOSOL)
   Genes: PENSP12T00000002254 or PENSP12T00000010273

704. no name ENZRXN-1481 (CHORISMATE__SYNTHASE__RXN)
   5-enolpyruvoyl-shikimate 3-phosphate => chorismate + phosphate  (CCO-CYTOSOL)
   Genes: PENSP12T00000007400

705. no name ENZRXN-14753 (ISOCHORSYN__RXN)
   chorismate => isochorismate  (CCO-CYTOSOL)
   Genes: PENSP12T00000000108

706. no name ENZRXN-17353 (RXN__1981)
   isochorismate => salicylate + pyruvate  (CCO-CYTOSOL)
   Genes: PENSP12T00000000108

707. no name ENZRXN-15584 (SALICYLATE__1__MONOOXYGENASE__RXN)
   salicylate + NADH + oxygen + 2 H+ => CO2 + catechol + NAD+ + H2O  (CCO-CYTOSOL)
   Genes: PENSP12T00000004189

708. no name ENZRXN-16125 (CATECHOL__12__DIOXYGENASE__RXN)
   catechol + oxygen => cis,cis-muconate + 2 H+  (CCO-CYTOSOL)
   Genes: PENSP12T00000009851

709. no name O-PYROCATECHUATE-DECARBOXYLASE-RXN (O__PYROCATECHUATE__DECARBOXYLASE__RXN)
   2,3-dihydroxybenzoate + H+ <=> CO2 + catechol  (CCO-CYTOSOL)
   Genes: PENSP12T00000004377

710. no name ENZRXN-2909 (RXN0__1134)
   H+ + pyruvate + a [pyruvate dehydrogenase E2 protein] N6-lipoyl-L-lysine => CO2 + a [pyruvate dehydrogenase E2 protein] N6-S-acetyldihydrolipoyl-L-lysine  (CCO-CYTOSOL)
   Genes: PENSP12T00000004452 and PENSP12T00000003608

711. no name ENZRXN66-2024 (PEPDEPHOS__RXN)
   ATP + pyruvate <=> ADP + phosphoenolpyruvate + H+  (CCO-CYTOSOL)
   Genes: PENSP12T00000005704

712. no name _4.1.1.38-RXN (4.1.1.38__RXN)
   oxaloacetate + diphosphate <=> CO2 + phosphoenolpyruvate + phosphate  (CCO-CYTOSOL)

713. no name ENZRXN-13911 (2PGADEHYDRAT__RXN)
   2-phospho-D-glycerate <=> phosphoenolpyruvate + H2O  (CCO-CYTOSOL)
   Genes: PENSP12T00000009768

714. no name ENZRXN-1401 (DAHPSYN__RXN)
   D-erythrose 4-phosphate + phosphoenolpyruvate + H2O => 3-deoxy-D-arabino-heptulosonate 7-phosphate + phosphate  (CCO-CYTOSOL)
   Genes: PENSP12T00000006281 or PENSP12T00000009246 or PENSP12T00000010838

715. no name ENZRXN-1441 (3__DEHYDROQUINATE__SYNTHASE__RXN)
   3-deoxy-D-arabino-heptulosonate 7-phosphate => 3-dehydroquinate + phosphate  (CCO-CYTOSOL)
   Genes: PENSP12T00000002254 or PENSP12T00000010273

716. no name ENZRXN-17386 (3__DEHYDROQUINATE__DEHYDRATASE__RXN)
   3-dehydroquinate => 3-dehydroshikimate + H2O  (CCO-CYTOSOL)
   Genes: PENSP12T00000002254 or PENSP12T00000010273 or PENSP12T00000002336

717. no name SHIKIMATE-5-DEHYDROGENASE-ENZRXN (SHIKIMATE__5__DEHYDROGENASE__RXN)
   3-dehydroshikimate + NADPH + H+ => NADP+ + shikimate  (CCO-CYTOSOL)
   Genes: PENSP12T00000002254 or PENSP12T00000010273 or PENSP12T00000005317 or PENSP12T00000005664

718. no name SHIKIMATE-KINASEII-ENZRXN (SHIKIMATE__KINASE__RXN)
   ATP + shikimate => ADP + H+ + shikimate 3-phosphate  (CCO-CYTOSOL)
   Genes: PENSP12T00000002254 or PENSP12T00000010273

719. no name ENZRXN-22185 (RXN__12481)
   CO2 + IDP + phosphoenolpyruvate => ITP + oxaloacetate  (CCO-CYTOSOL)

720. adenylate kinase (r0376)
   ADP + IDP <=> AMP + ITP  (CCO-CYTOSOL)
   Genes: PENSP12T00000001175

721. no name RXN-14120 (RXN__14120)
   ATP + IDP <=> ADP + ITP  (CCO-CYTOSOL)
   Genes: PENSP12T00000006330

722. malate dehydrogenation (MALATE__DEH__RXN_1)
   (S)-malate + NAD+ <=> NADH + oxaloacetate + H+  (CCO-CYTOSOL)
   Genes: PENSP12T00000006995 or PENSP12T00000009815 or PENSP12T00000010353

723. no name RXN-9771 (RXN__9771)
   2-iminosuccinate + H+ + H2O <=> ammonium + oxaloacetate  (CCO-CYTOSOL)

724. no name ENZRXN-19893 (PYRUVATE__DEHYDROGENASE__NADP+__RXN)
   CoA + NADP+ + pyruvate => acetyl-CoA + CO2 + NADPH  (CCO-CYTOSOL)
   Genes: PENSP12T00000007411

725. no name ENZRXN-9623 (HOMOSERINE__O__ACETYLTRANSFERASE__RXN)
   acetyl-CoA + L-homoserine => CoA + O-acetyl-L-homoserine  (CCO-CYTOSOL)
   Genes: PENSP12T00000006076 or PENSP12T00000006616

726. no name ENZRXN-21248 (O__ACETYLHOMOSERINE__THIOL__LYASE__RXN)
   O-acetyl-L-homoserine + methanethiol => acetate + L-methionine + H+  (CCO-CYTOSOL)
   Genes: PENSP12T00000009720

727. protein formation (mmol/g) (r1456)
   0.4705 L-arginine + 0.2945 L-asparagine + 0.1 L-cysteine + 0.3209 L-glutamine + 0.4822 L-glutamate + 0.5331 glycine + 0.1923 L-histidine + 0.3997 L-isoleucine + 0.7065 L-leucine + 0.364 L-lysine + 0.6628 L-alanine + 0.4464 L-aspartate + 0.1779 L-methionine + 0.2992 L-phenylalanine + 0.4759 L-proline + 0.6557 L-serine + 0.47 L-threonine + 0.1178 L-tryptophan + 0.2202 L-tyrosine + 0.4845 L-valine => part of biomass  (CCO-CYTOSOL)

728. amino acid pool (mmol/g) (r1459)
   0.20897 L-arginine + 0.27327 L-asparagine + 0.04822 L-2-aminoadipate + 0.04019 L-cysteine + 1.3342 L-glutamine + 2.0415 L-glutamate + 0.25719 glycine + 0.22504 L-histidine + 0.10448 L-isoleucine + 0.1286 L-leucine + 0.17682 L-lysine + 1.0449 L-alanine + 0.46616 L-aspartate + 0.04019 L-methionine + 0.04019 L-phenylalanine + 0.41392 L-proline + 0.37775 L-serine + 0.24916 L-threonine + 0.01607 L-tryptophan + 0.04822 L-tyrosine + 0.1286 L-valine => part of biomass  (CCO-CYTOSOL)

729. no name ENZRXN-24931 (RXN__17851)
   acetyl-CoA + an N-terminal-L-methionyl-L-glutaminyl-[protein] => CoA + an N-terminal Nalpha-acetyl-L-methionyl-L-glutaminyl-[protein] + H+  (CCO-CYTOSOL)
   Genes: PENSP12T00000004034 and PENSP12T00000001792

730. no name ENZRXN-19457 (RXN__12565)
   acetyl-CoA + butanoyl-CoA => CoA + 3-oxohexanoyl-CoA  (CCO-CYTOSOL)
   Genes: PENSP12T00000006760 or PENSP12T00000008013

731. no name ENZRXN-19458 (RXN__12570)
   3-oxohexanoyl-CoA + NADH + H+ => NAD+ + (S)-3-hydroxyhexanoyl-CoA  (CCO-CYTOSOL)
   Genes: PENSP12T00000011037

732. no name ENZRXN-19459 (RXN__12567)
   (S)-3-hydroxyhexanoyl-CoA => trans-hex-2-enoyl-CoA + H2O  (CCO-CYTOSOL)
   Genes: PENSP12T00000006991

733. no name ENZRXN-19446 (RXN__12561)
   acetyl-CoA + propanoyl-CoA <=> CoA + beta-ketovaleryl-CoA  (CCO-CYTOSOL)
   Genes: PENSP12T00000006760 or PENSP12T00000008013

734. no name ENZRXN-20849 (ACETYL__COA__HYDROLASE__RXN)
   acetyl-CoA + H2O => acetate + CoA + H+  (CCO-CYTOSOL)
   Genes: PENSP12T00000007154

735. 3,15-diacetoxyscirpenol acetyltransferase (RXN__17039)
   acetyl-CoA + 3,15-diacetoxyscirpenol => CoA + 3,4,15-triacetoxyscirpenol  (CCO-CYTOSOL)
   Genes: PENSP12T00000011100

736. no name ENZRXN-24258 (RXN__17049)
   3,4,15-triacetoxyscirpenol + 2 NADPH + 2 oxygen + 2 H+ => 7,8-dihydroxy-3,4,15-triacetoxyscirpenol + 2 NADP+ + 2 H2O  (CCO-CYTOSOL)
   Genes: PENSP12T00000004991

737. no name ENZRXN-582 (HOMOCITRATE__SYNTHASE__RXN)
   2-oxoglutarate + acetyl-CoA + H2O => CoA + (2R)-homocitrate + H+  (CCO-CYTOSOL)
   Genes: PENSP12T00000001693

738. no name ENZRXN3O-321 (RXN3O__1983)
   (2R)-homocitrate => cis-homoaconitate + H2O  (CCO-CYTOSOL)
   Genes: PENSP12T00000001734

739. no name ENZRXN-15959 (HOMOACONITATE__HYDRATASE__RXN)
   cis-homoaconitate + H2O => (1R,2S)-homoisocitrate  (CCO-CYTOSOL)
   Genes: PENSP12T00000005653

740. no name ENZRXN-7009 (RXN__7970)
   (1R,2S)-homoisocitrate + NAD+ => 2-oxoadipate + CO2 + NADH  (CCO-CYTOSOL)
   Genes: PENSP12T00000003916

741. isotrichodermol acetyltransferase (RXN__17035)
   acetyl-CoA + isotrichodermol => CoA + isotrichodermin  (CCO-CYTOSOL)
   Genes: PENSP12T00000010028

742. no name ENZRXN-24288 (RXN__17036)
   isotrichodermin + NADPH + oxygen + H+ => 15-decalonectrin + NADP+ + H2O  (CCO-CYTOSOL)
   Genes: PENSP12T00000002261 or PENSP12T00000002941 or PENSP12T00000010302

743. fumigaclavine B acetylase (RXN__11366)
   acetyl-CoA + fumigaclavine B => CoA + fumigaclavine A  (CCO-CYTOSOL)
   Genes: PENSP12T00000004055

744. acetyl-CoA hydrolase (r0055)
   acetyl-CoA + H2O => acetate + CoA  (CCO-CYTOSOL)
   Genes: PENSP12T00000007154

745. no name ENZRXN-18765 (MALYL__COA__LYASE__RXN)
   (S)-malyl-CoA <=> acetyl-CoA + glyoxylate  (CCO-CYTOSOL)
   Genes: PENSP12T00000005795

746. hexanoyl-CoA C-acyltransferase (RXN__14277)
   acetyl-CoA + hexanoyl-CoA <=> CoA + 3-oxooctanoyl-CoA  (CCO-CYTOSOL)
   Genes: PENSP12T00000006760 or PENSP12T00000008013

747. no name ENZRXN-1644 (SERINE__O__ACETTRAN__RXN)
   acetyl-CoA + L-serine => O-acetyl-L-serine + CoA  (CCO-CYTOSOL)
   Genes: PENSP12T00000003414

748. no name ENZRXN-21723 (ACSERLY__RXN)
   O-acetyl-L-serine + hydrogen sulfide => acetate + L-cysteine + H+  (CCO-CYTOSOL)
   Genes: PENSP12T00000000562 or PENSP12T00000004780

749. no name ENZRXN-23145 (RXN__15881)
   L-cysteine + an [L-cysteine desulfurase] => L-alanine + an S-sulfanyl-[L-cysteine desulfurase]  (CCO-CYTOSOL)
   Genes: PENSP12T00000010261

750. no name ENZRXN-24351 (RXN__17193)
   ATP + N-acetyldemethylphosphinothricinyl-L-alanyl-[PhsB non-ribosomal peptide synthase] + L-alanine + a PhsC non-ribosomal peptide synthase => AMP + N-acetyldemethylphosphinothricinyl-L-alanyl-L-alanyl-[PhsC non-ribosomal peptide synthase] + diphosphate + H+ + a PhsB non-ribosomal peptide synthase  (CCO-CYTOSOL)
   Genes: PENSP12T00000000325 or PENSP12T00000003011

751. no name 7KAPSYN-ENZRXN (7KAPSYN__RXN)
   pimeloyl-CoA + L-alanine + H+ => 8-amino-7-oxononanoate + CO2 + CoA  (CCO-CYTOSOL)
   Genes: PENSP12T00000009602

752. no name ENZRXN8J2-2535 (RXN__14930)
   8-amino-7-oxononanoate + L-lysine => (S)-2-amino-6-oxohexanoate + 7,8-diaminopelargonate  (CCO-CYTOSOL)
   Genes: PENSP12T00000010836

753. no name DETHIOBIOTIN-SYN-ENZRXN (DETHIOBIOTIN__SYN__RXN)
   ATP + CO2 + 7,8-diaminopelargonate => ADP + dethiobiotin + 3 H+ + phosphate  (CCO-CYTOSOL)

754. biotin synthase (r0491)
   dethiobiotin + S0 + 2 S-adenosyl-L-methionine => biotin + 2 2'-deoxyadenosine + 2 L-methionine  (CCO-CYTOSOL)
   Genes: PENSP12T00000002290 or PENSP12T00000006447

755. no name ENZRXN-8787 (DAPASYN__RXN)
   8-amino-7-oxononanoate + S-adenosyl-L-methionine <=> 7,8-diaminopelargonate + S-adenosyl-4-methylthio-2-oxobutanoate  (CCO-CYTOSOL)
   Genes: PENSP12T00000005628 or PENSP12T00000007881 or PENSP12T00000010836

756. L-alanine:2-oxoglutarate aminotransferase (r0542)
   2-oxoglutarate + L-alanine <=> L-glutamate + pyruvate  (CCO-CYTOSOL)
   Genes: PENSP12T00000000916

757. L-glutamate:NAD+ oxidoreductase (deaminating) (r0551)
   L-glutamate + NAD+ + H2O => 2-oxoglutarate + ammonia + NADH  (CCO-CYTOSOL)
   Genes: PENSP12T00000004149

758. no name ENZRXN-203 (RXN0__299)
   2-oxoglutarate + oxygen + taurine => CO2 + 2-aminoacetaldehyde + H+ + sulfite + succinate  (CCO-CYTOSOL)
   Genes: PENSP12T00000006335 or PENSP12T00000009576 or PENSP12T00000010741

759. no name _3-OXOACID-COA-TRANSFERASE-RXN (3__OXOACID__COA__TRANSFERASE__RXN)
   a 3-oxo acid + succinyl-CoA <=> a 3-oxoacyl-CoA + succinate  (CCO-CYTOSOL)
   Genes: PENSP12T00000005035 or PENSP12T00000009309

760. no name METBALT-ENZRXN (METBALT__RXN)
   O-succinyl-L-homoserine + H2O <=> 2-oxobutanoate + ammonium + H+ + succinate  (CCO-CYTOSOL)
   Genes: PENSP12T00000002700 or PENSP12T00000006925

761. no name ENZRXN-12526 (RXN__7790)
   2-oxobutanoate + CoA + NAD+ => CO2 + NADH + propanoyl-CoA  (CCO-CYTOSOL)
   Genes: PENSP12T00000009253 and PENSP12T00000001887 and PENSP12T00000010504 and PENSP12T00000009737

762. carnitine O-acetyltransferase (r1105)
   L-carnitine + propanoyl-CoA <=> CoA + an O-acyl-L-carnitine  (CCO-CYTOSOL)
   Genes: PENSP12T00000004501 or PENSP12T00000009405

763. propanoyl-CoA:carbon-dioxide ligase (ADP-forming) (r0078)
   ATP + CO2 + propanoyl-CoA + H2O => ADP + (S)-methylmalonyl-CoA + phosphate  (CCO-CYTOSOL)
   Genes: PENSP12T00000004775

764. no name ENZRXN-14490 (PROPIONYL__COA__CARBOXY__RXN)
   ATP + hydrogencarbonate + propanoyl-CoA <=> ADP + (S)-methylmalonyl-CoA + H+ + phosphate  (CCO-CYTOSOL)
   Genes: PENSP12T00000004775 and PENSP12T00000004325

765. no name ENZRXN-19955 (METHYLMALONYL__COA__DECARBOXYLASE__RXN)
   (S)-methylmalonyl-CoA + H+ <=> CO2 + propanoyl-CoA  (CCO-CYTOSOL)
   Genes: PENSP12T00000004775

766. no name RXN-14300 (RXN__14300)
   2-oxoglutarate + 4-hydroxybutanoate => (R)-2-hydroxyglutarate + succinate semialdehyde  (CCO-CYTOSOL)
   Genes: PENSP12T00000005805

767. no name ENZRXN-12468 (SUCCSEMIALDDEHYDROG__RXN)
   NADP+ + succinate semialdehyde + H2O => NADPH + 2 H+ + succinate  (CCO-CYTOSOL)
   Genes: PENSP12T00000000483 or PENSP12T00000010434 or PENSP12T00000010439

768. no name ENZRXN0-6176 (SUCCINATE__SEMIALDEHYDE__DEHYDROGENASE__RXN)
   NAD+ + succinate semialdehyde + H2O => NADH + 2 H+ + succinate  (CCO-CYTOSOL)
   Genes: PENSP12T00000000483 or PENSP12T00000010434 or PENSP12T00000010439

769. no name ENZRXN-22531 (RXN__15311)
   2-oxoglutarate + (2-aminoethyl)phosphonate + oxygen => CO2 + (2-amino-1-hydroxyethyl)phosphonate + succinate  (CCO-CYTOSOL)
   Genes: PENSP12T00000006016 or PENSP12T00000007605

770. no name ENZRXN-22532 (RXN__15310)
   (2-amino-1-hydroxyethyl)phosphonate + oxygen => glycine + 2 H+ + phosphate  (CCO-CYTOSOL)
   Genes: PENSP12T00000009982

771. no name ENZRXN-23894 (RXN__16726)
   ATP + glycine + a holo-[SfmB peptidyl-carrier-protein] => AMP + diphosphate + a glycyl-[SfmB peptidyl-carrier-protein]  (CCO-CYTOSOL)
   Genes: PENSP12T00000004441

772. no name ENZRXN-23891 (RXN__16713)
   an acyl-[SfmA peptidyl-carrier-protein] + L-alanyl-[SfmA peptidyl-carrier-protein] + a glycyl-[SfmB peptidyl-carrier-protein] => an acyl-L-alanyl-glycyl-[SfmB peptidyl-carrier-protein] + a holo-[SfmA peptidyl-carrier-protein] + 2 H+  (CCO-CYTOSOL)
   Genes: PENSP12T00000004441